Alpha-ribazole biosynthesis in Methylophilus rhizosphaerae

Class: Nucleoside biosynthesis. Proteins placed by automatic annotation (unreviewed entries).

Sub-pathway: alpha-ribazole from 5,6-dimethylbenzimidazole
Step 1 of 2: nicotinate-nucleotide--dimethylbenzimidazole phosphoribosyltransferase (EC 2.4.2.21). Genes: cobT (SAMN05192566_2025, A0A1G9DWE3)
  5,6-dimethylbenzimidazole + nicotinate beta-D-ribonucleotide = alpha-ribazole 5'-phosphate + nicotinate + H(+) [RHEA:11196]
